Tetrahydrofolate biosynthesis in Streptomyces mobaraensis

Class: Cofactor biosynthesis. Proteins placed by automatic annotation (unreviewed entries).

Sub-pathway: 2-amino-4-hydroxy-6-hydroxymethyl-7,8-dihydropteridine diphosphate from 7,8-dihydroneopterin triphosphate
Step 3 of 4: dihydroneopterin aldolase (EC 4.1.2.25). Genes: folB (FRZ00_10655, A0A5N5WAA9)
  7,8-dihydroneopterin = 6-hydroxymethyl-7,8-dihydropterin + glycolaldehyde [RHEA:10540]
Step 4 of 4: 2-amino-4-hydroxy-6-hydroxymethyldihydropteridine diphosphokinase (EC 2.7.6.3). Genes: folK (FRZ00_10660, A0A5N5WAB8)
  6-hydroxymethyl-7,8-dihydropterin + ATP = (7,8-dihydropterin-6-yl)methyl diphosphate + AMP + H(+) [RHEA:11412]

Sub-pathway: 7,8-dihydrofolate from 2-amino-4-hydroxy-6-hydroxymethyl-7,8-dihydropteridine diphosphate and 4-aminobenzoate
Step 1 of 2: dihydropteroate synthase (EC 2.5.1.15). Genes: folP (FRZ00_10645, A0A5N5WBT5)
  (7,8-dihydropterin-6-yl)methyl diphosphate + 4-aminobenzoate = 7,8-dihydropteroate + diphosphate [RHEA:19949]

Sub-pathway: 5,6,7,8-tetrahydrofolate from 7,8-dihydrofolate
Step 1 of 1: dihydrofolate reductase (EC 1.5.1.3). Genes: FRZ00_16940 (A0A5N5W6V8)
  (6S)-5,6,7,8-tetrahydrofolate + NADP(+) = 7,8-dihydrofolate + NADPH + H(+) [RHEA:15009]

Not placed at a step:
Other members. Genes: folP (FRZ00_02315, A0A5N5WF14)
